EIF5A hypusination in Durio zibethinus

Class: Protein modification. Proteins placed by automatic annotation (unreviewed entries).

Member: deoxyhypusine monooxygenase (EC 1.14.99.29). Genes: LOC111305270 (A0A6P6A045)
  [eIF5A protein]-deoxyhypusine + AH2 + O2 = [eIF5A protein]-hypusine + A + H2O [RHEA:14101]
